Pathway: Nicotinate and nicotinamide metabolism - Mycolicibacterium brumae
KEGG pathway mbrm00760
Organism: Mycolicibacterium brumae (Prokaryotes > Bacteria > Actinomycetota > Mycolicibacterium)
Derived from the reference map by orthology, which does not show that the pathway is active here.
Only part of this genome's gene assignments is listed here.
Class: Metabolism > Metabolism of cofactors and vitamins

[NAD biosynthesis, aspartate => quinolinate => NAD (module M00115, partly present)]
Step 1: L-Aspartate => Iminoaspartate. L-Aspartate + Oxygen <=> Iminoaspartate + Hydrogen peroxide (R00481, EC 1.4.3.16). Catalysed by L-aspartate oxidase: L2Z93_002057.
Step 2: Iminoaspartate => Quinolinate. Quinolinate + 2 H2O + Orthophosphate <=> Iminoaspartate + Glycerone phosphate (R04292, EC 2.5.1.72). Catalysed by quinolinate synthase: nadA (L2Z93_002058).
Step 3: Quinolinate => Nicotinate D-ribonucleotide. Nicotinate D-ribonucleotide + Diphosphate + CO2 <=> Quinolinate + 5-Phospho-alpha-D-ribose 1-diphosphate (R03348, EC 2.4.2.19). Catalysed by nicotinate-nucleotide pyrophosphorylase (carboxylating): nadC (L2Z93_002056).
Step 4: Nicotinate D-ribonucleotide <=> Deamino-NAD+. ATP + Nicotinate D-ribonucleotide <=> Diphosphate + Deamino-NAD+ (R03005, EC 2.7.7.18). Catalysed by nicotinate-nucleotide adenylyltransferase: nadD (L2Z93_002458).
Step 5: Deamino-NAD+ => NAD+. Reaction R00189 or R00257.

[Further reactions]
* Succinate semialdehyde => Succinate. Succinate semialdehyde + NAD+ + H2O <=> Succinate + NADH + H+ (R00713, EC 1.2.1.16). Catalysed by succinate-semialdehyde dehydrogenase / glutarate-semialdehyde dehydrogenase: L2Z93_000662, L2Z93_003447.
* Succinate semialdehyde => Succinate. Succinate semialdehyde + NADP+ + H2O <=> Succinate + NADPH + H+ (R00714, EC 1.2.1.16, 1.2.1.79). Catalysed by succinate-semialdehyde dehydrogenase / glutarate-semialdehyde dehydrogenase: L2Z93_000662, L2Z93_003447.
* Nicotinate D-ribonucleotide => Nicotinate D-ribonucleoside. Nicotinate D-ribonucleotide + H2O <=> Nicotinate D-ribonucleoside + Orthophosphate (R03346, EC 3.1.3.5). Catalysed by 5'/3'-nucleotidase: L2Z93_002890.
* Deamino-NAD+ => Nicotinate D-ribonucleotide. Deamino-NAD+ + H2O <=> AMP + Nicotinate D-ribonucleotide (R03004, EC 3.6.1.22). Catalysed by NAD+ diphosphatase: nudC (L2Z93_002942).
* NAD+ => Nicotinamide D-ribonucleotide. NAD+ + H2O <=> AMP + Nicotinamide D-ribonucleotide (R00103, EC 3.6.1.22). Catalysed by NAD+ diphosphatase: nudC.
* Nicotinamide D-ribonucleotide <=> NAD+. ATP + Nicotinamide D-ribonucleotide <=> Diphosphate + NAD+ (R00137, EC 2.7.7.18). Catalysed by nicotinate-nucleotide adenylyltransferase: nadD.
* NAD+ <=> NADP+. NADPH + NAD+ + H+ <=> NADP+ + NADH + H+ (R13176, EC 7.1.1.1). Catalysed by proton-translocating NAD(P)+ transhydrogenase subunit beta: pntB (L2Z93_003663).
* Nicotinamide D-ribonucleotide => Nicotinamide-beta-riboside. Nicotinamide D-ribonucleotide + H2O <=> Nicotinamide-beta-riboside + Orthophosphate (R02323, EC 3.1.3.5). Catalysed by 5'/3'-nucleotidase: L2Z93_002890.
